XMP biosynthesis via de novo pathway in Aspergillus taichungensis

Class: Purine metabolism. Proteins placed by automatic annotation (unreviewed entries).

Sub-pathway: XMP from IMP
Step 1 of 1: IMP dehydrogenase (EC 1.1.1.205). Genes: BDW42DRAFT_158921 (A0A2J5I8E4)
  IMP + NAD(+) + H2O = XMP + NADH + H(+) [RHEA:11708]
